phloridzin biosynthesis

Organism: Ricinus communis
Source: CastorbeanCyc enzyme list, placed on PMN pathways by enzyme name (computationally predicted pathway/genome database)

Identifier: PWY-6515
Pathway class: Flavonoid Biosynthesis
Expected taxonomic range: Viridiplantae
Expected taxonomic range: Viridiplantae
References: PMID 20356611, 20410591

Summary (from the reference record of this pathway):
phlorizin is a phenylproponoid derivative also known as phloretin 2-beta glucoside, it is a dihydrochalcone and the structure closely resembles the precursors chalcones [PMID 20356611]. phlorizin was first discovered in 1835 as a bitter tasting compound in barks of apple trees. Its distribution in the plant kingdom seems more widely present in the Malus species. Tissue distribution of the compound differs considerably; in Malus pumila and Lithocarpus polystachyus it mainly exists in fruits, in Malus hupehensis it is found in the stem and root barks, young leaves and fruits. The root bark contained more of it than the stem bark [PMID 20410591]. In Malus domestica, 90% of the soluble phenolics in the leaves is that of the dihydrochalcone phlorizin. This compound has been used for medicinal properties for a long time, modern medicine uses it in the control of blood sugar levels, protective agent to the heart from scavenging oxygen free radicals and antioxidant injuries. Studies have also shown that phlorizin has estrogenic and antiestrogenic activities [PMID 20410591]. Dihydrochalcones are related to flavonoids but very less is known about their biosynthetic route, some enzymes have been cloned and it seems to depend on the presence of a dehydrogenase that can convert the substrate p-dihydrocoumaroyl-CoA from 4-coumaroyl-CoA. No phlorizin biosynthesis occurs in Pyrus communis which is a closely related species of apples. This is due to the absence of the enzyme capable of catalyzing the first step of the biosynthesis namely the formation of p-dihydrocoumaroyl-CoA from 4-coumaroyl-CoA.

Steps:
1. (E)-4-coumaroyl-CoA + NADPH + H+ => dihydro-4-coumaroyl-CoA + NADP+ (EC 1.3.1.117; RXN-11467)
   no enzyme is linked to this step in the database
2. dihydro-4-coumaroyl-CoA + 3 malonyl-CoA + 3 H+ => phloretin + 4 coenzyme A + 3 CO2 (EC 2.3.1.74; RXN-11468)
   no enzyme is linked to this step in the database
3. UDP-α-D-glucose + phloretin => phlorizin + UDP (EC 2.4.1.357; RXN-11465)
   enzyme: phloretin UDP-glycosyltransferase, encoded by 30074.T000085, 30190.T000073

Genes (2): 30074.T000085, 30190.T000073
